EMBL GEMs Streptomyces pluripotens MUSC 135: Murein Biosynthesis
Organism: Streptomyces pluripotens MUSC 135
12 reactions and 9 genes.
The model file names no subsystems; reactions are grouped by the subsystem or pathway that their identifiers have in BiGG, VMH, KEGG or MetaCyc, so a group may be only a fragment of its pathway.

1. N-Acetylneuraminate pyruvate-lyase, EC 2.5.1.56
   N-Acetyl-D-mannosamine + H2O + Phosphoenolpyruvate → N-Acetylneuraminate + Phosphate  (cytosol)
   Genes: WP_039652915.1

2. Murein D,D-carboxypeptidase (murein5p3p) (periplasm), EC 3.4.16.4
   H2O + Two linked disacharide pentapeptide and tripeptide murein units (uncrosslinked, middle of chain) → D-Alanine + Two linked disacharide tetrapeptide and tripeptide murein units (uncrosslinked, middle of chain)  (periplasm)
   Genes: WP_039653590.1 or WP_039654250.1 or WP_052269862.1 or WP_078858835.1

3. Murein polymerizing transglycosylase
   2 Undecaprenyl-diphospho-N-acetylmuramoyl-(N-acetylglucosamine)-L-ala-D-glu-meso-2,6-diaminopimeloyl-D-ala-D-ala [cytosol] → 2 H+ [cytosol] + 2 Undecaprenyl diphosphate [cytosol] + Two linked disacharide pentapeptide murein units (uncrosslinked, middle of chain) [periplasm]
   Genes: WP_039651281.1 or WP_071659317.1 or WP_078858820.1

4. Murein crosslinking transpeptidase 1A:(A2pm->D-ala) (periplasm)
   Two linked disacharide pentapeptide murein units (uncrosslinked, middle of chain) → D-Alanine + Two disacharide linked murein units, pentapeptide crosslinked tetrapeptide (A2pm->D-ala) (middle of chain)  (periplasm)
   Genes: WP_043433648.1 or WP_078858820.1

5. Murein D,D-carboxypeptidase (murein5px4p) (periplasm), EC 3.4.16.4
   H2O + Two disacharide linked murein units, pentapeptide crosslinked tetrapeptide (A2pm->D-ala) (middle of chain) → D-Alanine + Two disacharide linked murein units, tetrapeptide corsslinked tetrapeptide (A2pm->D-ala) (middle of chain)  (periplasm)
   Genes: WP_039653590.1 or WP_039654250.1 or WP_052269862.1 or WP_078858835.1

6. Murein crosslinking transpeptidase 1B:(A2pm->A2pm) (periplasm)
   Two linked disacharide pentapeptide murein units (uncrosslinked, middle of chain) → D-Alanyl-D-alanine + Two disacharide linked murein units, pentapeptide corsslinked tripeptide (A2pm->A2pm) (middle of chain)  (periplasm)
   Genes: WP_043433648.1 or WP_078858820.1

7. Murein L,D-carboxypeptidase (murein5px3p) (periplasm), EC 3.4.17.13
   H2O + Two disacharide linked murein units, pentapeptide corsslinked tripeptide (A2pm->A2pm) (middle of chain) → D-Alanyl-D-alanine + Two disacharide linked murein units, tripeptide crosslinked tripeptide (A2pm->A2pm) (middle of chain)  (periplasm)

8. Murein D,D-carboxypeptidase (murein5p5p) (periplasm), EC 3.4.16.4
   H2O + Two linked disacharide pentapeptide murein units (uncrosslinked, middle of chain) → D-Alanine + Two linked disacharide pentapeptide and tetrapeptide murein units (uncrosslinked, middle of chain)  (periplasm)
   Genes: WP_039653590.1 or WP_039654250.1 or WP_052269862.1 or WP_078858835.1

9. Murein D,D-carboxypeptidase (murein5p4p) (periplasm), EC 3.4.16.4
   H2O + Two linked disacharide pentapeptide and tetrapeptide murein units (uncrosslinked, middle of chain) → D-Alanine + Two linked disacharide tetrapeptide murein units (uncrosslinked, middle of chain)  (periplasm)
   Genes: WP_039653590.1 or WP_039654250.1 or WP_052269862.1 or WP_078858835.1

10. Murein polymerizing transglycosylase 2 (three linked units)
   Undecaprenyl-diphospho-N-acetylmuramoyl-(N-acetylglucosamine)-L-ala-D-glu-meso-2,6-diaminopimeloyl-D-ala-D-ala [cytosol] + Two linked disacharide pentapeptide murein units (uncrosslinked, middle of chain) [periplasm] → H+ [cytosol] + Undecaprenyl diphosphate [cytosol] + Three linked disacharide pentapeptide murein units (uncrosslinked, middle of chain) [periplasm]
   Genes: WP_078858820.1

11. Murein crosslinking transpeptidase 1A:(A2pm->D-ala) (periplasm)
   Three linked disacharide pentapeptide murein units (uncrosslinked, middle of chain) → 2 D-Alanine + Three disacharide linked murein units (pentapeptide crosslinked tetrapeptide (A2pm->D-ala) tetrapeptide corsslinked tetrapeptide (A2pm->D-ala)) (middle of chain)  (periplasm)
   Genes: WP_043433648.1 or WP_078858820.1

12. Murein D,D-carboxypeptidase (murein5px4px4p) (periplasm), EC 3.4.16.4
   H2O + Three disacharide linked murein units (pentapeptide crosslinked tetrapeptide (A2pm->D-ala) tetrapeptide corsslinked tetrapeptide (A2pm->D-ala)) (middle of chain) → D-Alanine + Three disacharide linked murein units (tetrapeptide crosslinked tetrapeptide (A2pm->D-ala) & tetrapeptide corsslinked tetrapeptide (A2pm->D-ala)) (middle of chain)  (periplasm)
   Genes: WP_039653590.1 or WP_039654250.1 or WP_052269862.1 or WP_078858835.1

Genes: WP_039652915.1, WP_043433648.1, WP_078858820.1, WP_039653590.1, WP_039654250.1, WP_052269862.1, WP_078858835.1, WP_039651281.1, WP_071659317.1